L-arginine degradation via ADI pathway in Paraburkholderia ultramafica

Class: Amino-acid degradation. Proteins placed by automatic annotation (unreviewed entries).

Sub-pathway: carbamoyl phosphate from L-arginine
Step 1 of 2: arginine deiminase (EC 3.5.3.6). Genes: arcA_1 (LMG28614_05036, A0A6S7BGN4), arcA_2 (LMG28614_05298, A0A6S7BI94), arcA_3 (LMG28614_05308, A0A6S7BIA4)
  L-arginine + H2O = L-citrulline + NH4(+) [RHEA:19597]
